MapMan bin: DNA damage response > homologous recombination repair (HR) > Smc5-Smc6 complex > NSE5-NSE6 subcomplex > component *(NSE5/ASAP1)
Species: Solanum tuberosum
Database: MapMan bin assignment (Mercator4 v7, UniTato)
Identifier: 13.4.4.3.1
Parent bin: DNA damage response > homologous recombination repair (HR) > Smc5-Smc6 complex > NSE5-NSE6 subcomplex

Genes assigned to this bin (1):
- Soltu.DM.11G020730
